Pyruvate fermentation to lactate in Actinotignum schaalii FB123-CNA-2

Class: Fermentation. Proteins placed by automatic annotation (unreviewed entries).

Sub-pathway: (S)-lactate from pyruvate
Step 1 of 1: L-lactate dehydrogenase (EC 1.1.1.27). Genes: ldh (HMPREF9237_00275, S2W838)
  (S)-lactate + NAD(+) = pyruvate + NADH + H(+) [RHEA:23444]
